Organism: Homo sapiens
Category: Metabolite Pathway / Metabolic

Summary:
11-Methylhenicosanoylcarnitine is an acylcarnitine. The general role of acylcarnitines is to transport acyl-groups, organic acids and fatty acids, from the cytoplasm into the mitochondria so that they can be broken down to produce energy. As part of this process, 11-methylhenicosanoic acid is first transported into the cell via the long-chain fatty acid transport protein 1 (FATP1). Once inside the cell it undergoes a reaction to form an acyl-CoA derivative called 11-methylhenicosanoyl-CoA. This reaction is facilitated by the long-chain fatty-acid CoA ligase 1 protein, which adds a CoA moiety to appropriate acyl groups. Many acyl-CoA groups will then further react with other zwitterionic compounds such as carnitine (to form acylcarnitines) and amino acids (to form acyl amides). The carnitine needed to form acylcarnitines inside the cell is transported into the cell by the organic cation/carnitine transporter 2. In forming an acylcarnitine derivative, 11-methylhenicosanoyl-CoA reacts with L-carnitine to form 11-methylhenicosanoylcarnitine. This reaction is catalyzed by carnitine O-palmitoyltransferase. This enzyme resides in the mitochondrial outer membrane. While this reaction takes place, the 11-methylhenicosanoylcarnitine is moved into the mitochondrial intermembrane space. Following the reaction, the newly synthesized acylcarnitine is transported into the mitochondrial matrix by a mitochondrial carnitine/acylcarnitine carrier protein found in the mitochondrial inner membrane. Once in the matrix, 11-methylhenicosanoylcarnitine can react with the carnitine O-palmitoyltransferase 2 enzyme found in the mitochondrial inner membrane to once again form 11-methylhenicosanoyl-CoA and L-carnitine. 11-Methylhenicosanoyl-CoA then enters into the mitochondrial beta-oxidation pathway to form aceytl-CoA. Acetyl-CoA can go on to enter the TCA cycle, or it can react with L-carnitine to form L-acetylcarnitine in a reaction catalyzed by Carnitine O-acetyltransferase. This reaction can occur in both directions, and L-acetylcarnitine and CoA can react to form acetyl-CoA and L-carnitine in certain circumstances. Finally, acetyl-CoA in the cytosol can be catalyzed by acetyl-CoA carboxylase 1 to form malonyl-CoA, which inhibits the action of carnitine O-palmitoyltransferase 1, thereby preventing 11-methylhenicosanoylcarnitine from forming and thereby preventing it from being transported into the mitochondria.

Reactions among these elements:
1. Malonyl-CoA => Acetyl-CoA + Carbon dioxide; catalysed by Malonyl-CoA decarboxylase, mitochondrial (MLYCD)
2. Acetyl-CoA + L-Carnitine <=> L-Acetylcarnitine + Coenzyme A; catalysed by Carnitine O-acetyltransferase (CRAT)
3. L-Acetylcarnitine + L-Carnitine => Acetyl-CoA + Coenzyme A; catalysed by Carnitine O-acetyltransferase (CRAT)
4. Acetyl-CoA => Malonyl-CoA; catalysed by Acetyl-CoA carboxylase 1 (ACACA)

Proteins:
Carnitine O-palmitoyltransferase 1, liver isoform (CPT1A, P50416); Long-chain fatty acid transport protein 1 (SLC27A1, Q6PCB7); Mitochondrial carnitine/acylcarnitine carrier protein (SLC25A20, O43772); Long-chain-fatty-acid--CoA ligase 1 (ACSL1, P33121); Acetyl-CoA carboxylase 1 (ACACA, Q13085); Malonyl-CoA decarboxylase, mitochondrial (MLYCD, O95822); Carnitine O-palmitoyltransferase 2, mitochondrial (CPT2, P23786); Carnitine O-acetyltransferase (CRAT, P43155); Transporter

Genes in the diagram:
SLC22A5

Compounds and other labels in the diagram:
Acetyl-CoA; Adenosine monophosphate; Adenosine triphosphate; Biotin; Carbon dioxide; Coenzyme A; Fatty Acids; L-Acetylcarnitine; L-Carnitine; Magnesium; Malonyl-CoA; Manganese; Pyrophosphate

References:
PMID 1607358, PMID 8584017, PMID 14702039, PMID 12189492, PMID 7892212

Pathway: Acylcarnitine 11-Methylhenicosanoylcarnitine (SMP0123726, PW125182)